FMN biosynthesis in Rodentibacter genomosp. 1

Class: Cofactor biosynthesis. Proteins placed by automatic annotation (unreviewed entries).

Sub-pathway: FMN from riboflavin (ATP route)
Step 1 of 1: riboflavin kinase (EC 2.7.1.26); FAD synthase (EC 2.7.7.2). Genes: BKK54_03765 (A0A1V3J8B8)
  riboflavin + ATP = FMN + ADP + H(+) [RHEA:14357]
  FMN + ATP + H(+) = FAD + diphosphate [RHEA:17237]
